# Aminobenzoate degradation - Mannheimia granulomatis
KEGG pathway mgra00627
Organism: Mannheimia granulomatis (Prokaryotes > Bacteria > other Gammaproteobacteria > Mannheimia)
Genes are placed on KEGG's reference pathway by orthology. The organism may not use every step.
Only part of this genome's gene assignments is listed here.
Class: Metabolism > Xenobiotics biodegradation and metabolism

Reactions:
* Phenol => 4-Hydroxybenzoate. 4-Hydroxybenzoate <=> Phenol + CO2 (R01238, EC 4.1.1.61). Catalysed by flavin prenyltransferase: A4G16_04650.
* 3-Hydroxy-5-oxohexanoate => 3-Hydroxy-5-oxohexanoyl-CoA. 3-Hydroxy-5-oxohexanoate + Acetyl-CoA <=> 3-Hydroxy-5-oxohexanoyl-CoA + Acetate (R07832, EC 2.8.3.8). Catalysed by acetate CoA/acetoacetate CoA-transferase alpha subunit: A4G16_02170; acetate CoA/acetoacetate CoA-transferase beta subunit: A4G16_02165.
